Cationic antimicrobial peptide (CAMP) resistance - Paenibacillus marchantiae
KEGG pathway pmah01503
Organism: Paenibacillus marchantiae (Prokaryotes > Bacteria > Bacilli > Paenibacillus)
The steps and any description are KEGG's general ones. This genome's genes are matched to them by orthology.
Class: Human Diseases > Drug resistance: antimicrobial

[Interactions and regulation (reference wiring, genes placed by orthology)]
  lpxA activates KDO2-lipid A.

[Genes]
  PTQ21_15735: N-acetylmuramoyl-L-alanine amidase [K01448; EC 3.5.1.28]
  PTQ21_25155: N-acetylmuramoyl-L-alanine amidase family protein [K01448; EC 3.5.1.28]
  PTQ21_25160: N-acetylmuramoyl-L-alanine amidase family protein [K01448; EC 3.5.1.28]
  cwlD (PTQ21_01525): N-acetylmuramoyl-L-alanine amidase CwlD [K01448; EC 3.5.1.28]
  PTQ21_06985: N-acetylmuramoyl-L-alanine amidase family protein [K01448; EC 3.5.1.28]
  PTQ21_01965: trypsin-like peptidase domain-containing protein [K04771; EC 3.4.21.107]
  PTQ21_04925: trypsin-like peptidase domain-containing protein [K04771; EC 3.4.21.107]
  PTQ21_14410: trypsin-like peptidase domain-containing protein [K04771; EC 3.4.21.107]
  lpxA (PTQ21_10590): acyl-ACP--UDP-N-acetylglucosamine O-acyltransferase [K00677; EC 2.3.1.129]
